Organism: Spirodela polyrhiza
Source: MapMan bin assignment (PLAZA 5.0)

Genes assigned to this bin (1):
- Spipo2G0085000

MapMan bin: Protein translocation > endoplasmic reticulum > co-translational insertion system > SRP (signal recognition particle) complex > component SRP9
Identifier: 23.3.1.1.3
Parent bin: Protein translocation > endoplasmic reticulum > co-translational insertion system > SRP (signal recognition particle) complex
